A KEGG organism pathway
Organism: Fusarium keratoplasticum (Eukaryotes > Fungi > Ascomycetes > Sordariomycetes)
Projected from a reference pathway through KEGG orthologs, so not all of it need apply to this organism.

## Genes
NCS57_00578200: PCI domain-containing protein [K03033]
NCS57_00074100: hypothetical protein [K06693]
NCS57_00282700: hypothetical protein [K03035]
NCS57_00120000: PCI domain-containing protein [K03036]
NCS57_00389400: PCI domain-containing protein [K03037]
NCS57_00710300: hypothetical protein [K03038]
NCS57_00546000: PCI domain-containing protein [K03039]
NCS57_00154000: 26S proteasome regulatory subunit rpn11 [K03030]
NCS57_00543900: hypothetical protein [K03031]
NCS57_00816600: putative 26S proteasome complex subunit sem-1 [K10881]
NCS57_00071300: VWFA domain-containing protein [K03029]
NCS57_00258900: 26S proteasome regulatory subunit RPN1 [K03028]
NCS57_01107400: 26S proteasome regulatory subunit RPN2 [K03032]
NCS57_00082700: Pru domain-containing protein [K06691]
NCS57_00093400: 26S protease regulatory subunit 7 [K03061]
NCS57_01261600: hypothetical protein [K03062]
NCS57_00019800: 26S proteasome regulatory complex, ATPase RPT6 [K03066]
NCS57_00064000: putative 26S protease subunit rpt4 [K03064]
NCS57_00835600: 26S protease regulatory subunit 6A [K03065]
NCS57_00706100: 26S protease regulatory subunit 6B [K03063]
NCS57_00305500: hypothetical protein [K06699]
NCS57_00723400: hypothetical protein [K02730; EC 3.4.25.1]
NCS57_01063600: Proteasome subunit alpha type [K02726; EC 3.4.25.1]
NCS57_00307100: Proteasome subunit alpha type [K02728; EC 3.4.25.1]
NCS57_00622400: Proteasome subunit alpha type [K02731; EC 3.4.25.1]
NCS57_00242000: Proteasome subunit alpha type [K02729; EC 3.4.25.1]
NCS57_01161200: Proteasome subunit alpha type [K02725; EC 3.4.25.1]
NCS57_00092900: Proteasome subunit alpha type [K02727; EC 3.4.25.1]
NCS57_01020200: Proteasome subunit beta [K02738; EC 3.4.25.1]
NCS57_00112700: Proteasome endopeptidase complex [K02739; EC 3.4.25.1]
NCS57_00057200: Proteasome subunit beta [K02735; EC 3.4.25.1]
NCS57_01137400: Proteasome subunit beta [K02734; EC 3.4.25.1]
NCS57_00603100: Proteasome subunit beta [K02737; EC 3.4.25.1]
NCS57_00063800: Proteasome subunit beta [K02736; EC 3.4.25.1]
NCS57_00252700: hypothetical protein [K11599]

The pathway described above: Proteasome - Fusarium keratoplasticum
KEGG pathway fkr03050
Class: Genetic Information Processing > Folding, sorting and degradation

The proteasome is a protein-destroying apparatus involved in many essential cellular functions, such as regulation of cell cycle, cell differentiation, signal transduction pathways, antigen processing for appropriate immune responses, stress signaling, inflammatory responses, and apoptosis. It is capable of degrading a variety of cellular proteins in a rapid and timely fashion and most substrate proteins are modified by ubiquitin before their degradation by the proteasome. The proteasome is a large protein complex consisting of a proteolytic core called the 20S particle and ancillary factors that regulate its activity in various ways. The most common form is the 26S proteasome containing one 20S core particle and two 19S regulatory particles that enable the proteasome to degrade ubiquitinated proteins by an ATP-dependent mechanism. Another form is the immunoproteasome containing two 11S regulatory particles, PA28 alpha and PA28 beta, which are induced by interferon gamma under the conditions of intensified immune response. Other regulatory particles include PA28 gamma and PA200. Although PA28 gamma also belongs to a family of activators of the 20S proteasome, it is localized within the nucleus and forms a homoheptamer. PA28 gamma has been implicated in the regulation of cell cycle progression and apoptosis. PA200 has been identified as a large nuclear protein that stimulates proteasomal hydrolysis of peptides.
